Protein homeostasis > ubiquitin-proteasome system > 26S proteasome > 20S core particle > beta-type components > component beta type-6
Capsicum annuum, MapMan bin assignment (PLAZA 5.0)

Identifier: 19.2.5.1.2.6
Parent bin: Protein homeostasis > ubiquitin-proteasome system > 26S proteasome > 20S core particle > beta-type components

Genes assigned to this bin (2):
- CAN.G358.42
- CAN.G1019.4
